RNA degradation - Photorhabdus thracensis
KEGG pathway ptt03018
Organism: Photorhabdus thracensis (Prokaryotes > Bacteria > Enterobacteria > Photorhabdus)
Projected from a reference pathway through KEGG orthologs, so not all of it need apply to this organism.
Class: Genetic Information Processing > Folding, sorting and degradation

The correct processing, quality control and turnover of cellular RNA molecules are critical to many aspects in the expression of genetic information. In eukaryotes, two major pathways of mRNA decay exist and both pathways are initiated by poly(A) shortening of the mRNA. In the 5' to 3' pathway, this is followed by decapping which then permits the 5' to 3' exonucleolytic degradation of transcripts. In the 3' to 5' pathway, the exosome, a large multisubunit complex, plays a key role. The exosome exists in archaeal cells, too. In bacteria, endoribonuclease E, a key enzyme involved in RNA decay and processing, organizes a protein complex called degradosome. RNase E or R interacts with the phosphate-dependent exoribonuclease polynucleotide phosphorylase, DEAD-box helicases, and additional factors in the RNA-degrading complex.

Genes:
VY86_04800: RNA pyrophosphohydrolase [K08311; EC 3.6.1.-]
rne (VY86_17105): ribonuclease E [K08300; EC 3.1.26.12]
VY86_06615: ATP-dependent RNA helicase RhlB [K03732; EC 5.6.2.7]
eno (VY86_03880): enolase [K01689; EC 4.2.1.11]
VY86_10375: polynucleotide phosphorylase/polyadenylase [K00962; EC 2.7.7.8]
VY86_15265: ATP-dependent RNA helicase RhlE [K11927; EC 5.6.2.7]
VY86_06245: exoribonuclease R [K12573; EC 3.1.13.1]
VY86_10385: DEAD/DEAH box helicase [K05592; EC 5.6.2.7]
VY86_06425: ATP-dependent DNA helicase RecQ [K03654; EC 5.6.2.4]
rho (VY86_06605): transcription termination factor Rho [K03628]
VY86_07225: 6-phosphofructokinase [K00850; EC 2.7.1.11]
dnaK (VY86_04980): molecular chaperone DnaK [K04043]
groEL (VY86_12820): molecular chaperone GroEL [K04077; EC 5.6.1.7]
hfq (VY86_06275): RNA-binding protein Hfq [K03666]
VY86_17465: polyphosphate kinase [K00937; EC 2.7.4.1]
pcnB (VY86_03740): poly(A) polymerase I [K00970; EC 2.7.7.19]
